Organism: Photobacterium profundum SS9. Proteins placed by automatic annotation (unreviewed entries).

Member: beta-ketoacyl-[acyl-carrier-protein] synthase III (EC 2.3.1.180). Genes: VVA0906 (PBPRA2001, Q6LQM2), FABH (PBPRA1193, Q6LSX2)
  malonyl-[ACP] + acetyl-CoA + H(+) = 3-oxobutanoyl-[ACP] + CO2 + CoA [RHEA:12080]
Member: 3-oxoacyl-[acyl-carrier-protein] reductase (EC 1.1.1.100). Genes: FABG (PBPRA1195, Q6LSX0)
  a (3R)-hydroxyacyl-[ACP] + NADP(+) = a 3-oxoacyl-[ACP] + NADPH + H(+) [RHEA:17397]
Member: beta-ketoacyl-[acyl-carrier-protein] synthase I (EC 2.3.1.41). Genes: FABB (PBPRA2658, Q6LNU0)
  a fatty acyl-[ACP] + malonyl-[ACP] + H(+) = a 3-oxoacyl-[ACP] + holo-[ACP] + CO2 [RHEA:22836]
  (3Z)-decenoyl-[ACP] + malonyl-[ACP] + H(+) = 3-oxo-(5Z)-dodecenoyl-[ACP] + holo-[ACP] + CO2 [RHEA:54940]
Member: beta-ketoacyl-[acyl-carrier-protein] synthase I (EC 2.3.1.41); beta-ketoacyl-[acyl-carrier-protein] synthase II (EC 2.3.1.179). Genes: FABF-1 (PBPRA1197, Q6LSW8)
  a fatty acyl-[ACP] + malonyl-[ACP] + H(+) = a 3-oxoacyl-[ACP] + holo-[ACP] + CO2 [RHEA:22836]
  (9Z)-hexadecenoyl-[ACP] + malonyl-[ACP] + H(+) = 3-oxo-(11Z)-octadecenoyl-[ACP] + holo-[ACP] + CO2 [RHEA:55040]
Other members. Genes: Z4854 (PBPRB0117, Q6LKR5), FABF (PBPRB0107, Q6LL23), RS00767 (PBPRB0104, Q6LL26), HD0634 (PBPRA3405, Q6LLY9), PBPRA1667 (Q6LRJ8), PFAC (PBPRA1458, Q6LS57)

Pathway: fatty acid biosynthesis (lipid metabolism) in Photobacterium profundum SS9.
